Glycolysis / Gluconeogenesis - Bradyrhizobium diazoefficiens USDA 110
KEGG pathway bja00010
Organism: Bradyrhizobium diazoefficiens USDA 110 (Prokaryotes > Bacteria > Alphaproteobacteria > Bradyrhizobium)
Genes are placed on KEGG's reference pathway by orthology. The organism may not use every step.
Class: Metabolism > Carbohydrate metabolism

Glycolysis is the process of converting glucose into pyruvate and generating small amounts of ATP (energy) and NADH (reducing power). It is a central pathway that produces important precursor metabolites: six-carbon compounds of glucose-6P and fructose-6P and three-carbon compounds of glycerone-P, glyceraldehyde-3P, glycerate-3P, phosphoenolpyruvate, and pyruvate. Acetyl-CoA, another important precursor metabolite, is produced by oxidative decarboxylation of pyruvate. When the enzyme genes of this pathway are examined in completely sequenced genomes, the reaction steps of three-carbon compounds from glycerone-P to pyruvate form a conserved core module, which is found in almost all organisms and which sometimes contains operon structures in bacterial genomes. Gluconeogenesis is a synthesis pathway of glucose from noncarbohydrate precursors. It is essentially a reversal of glycolysis with minor variations of alternative paths.

Glycolysis (Embden-Meyerhof pathway), glucose => pyruvate (module M00001, complete in this genome):
1) alpha-D-Glucose => alpha-D-Glucose 6-phosphate. ATP + alpha-D-Glucose <=> ADP + alpha-D-Glucose 6-phosphate (R01786, EC 2.7.1.2). Catalysed by glucokinase: blr4550, glk (blr4658).
2) alpha-D-Glucose 6-phosphate <=> D-Fructose 6-phosphate (R13199, EC 5.3.1.9). Catalysed by transaldolase / glucose-6-phosphate isomerase: blr6758.
3) D-Fructose 6-phosphate => D-Fructose 1,6-bisphosphate. ATP + D-Fructose 6-phosphate <=> ADP + D-Fructose 1,6-bisphosphate (R00756, EC 2.7.1.11). Catalysed by 6-phosphofructokinase 2: blr4659; ATP-dependent phosphofructokinase / diphosphate-dependent phosphofructokinase: bll2850.
4) D-Fructose 1,6-bisphosphate <=> Glycerone phosphate + D-Glyceraldehyde 3-phosphate (R01068, EC 4.1.2.13). Catalysed by fructose 1,6-bisphosphate aldolase/phosphatase: bll2851; fructose-bisphosphate aldolase, class I: bll1520; fructose-bisphosphate aldolase, class II: bll1521, cbbA (blr2584).
5) Glycerone phosphate <=> D-Glyceraldehyde 3-phosphate. D-Glyceraldehyde 3-phosphate <=> Glycerone phosphate (R01015, EC 5.3.1.1). Catalysed by triosephosphate isomerase (TIM): tpiA (bll4807).
6) D-Glyceraldehyde 3-phosphate <=> 3-Phospho-D-glyceroyl phosphate. D-Glyceraldehyde 3-phosphate + Orthophosphate + NAD+ <=> 3-Phospho-D-glyceroyl phosphate + NADH + H+ (R01061, EC 1.2.1.12). Catalysed by glyceraldehyde 3-phosphate dehydrogenase (phosphorylating): gapA (bll1523).
7) 3-Phospho-D-glyceroyl phosphate <=> 3-Phospho-D-glycerate. ATP + 3-Phospho-D-glycerate <=> ADP + 3-Phospho-D-glyceroyl phosphate (R01512, EC 2.7.2.3). Catalysed by phosphoglycerate kinase: pgk (bll1522).
8) 3-Phospho-D-glycerate <=> 2-Phospho-D-glycerate. 2-Phospho-D-glycerate <=> 3-Phospho-D-glycerate (R01518, EC 5.4.2.11). Catalysed by 2,3-bisphosphoglycerate-dependent phosphoglycerate mutase: blr0686.
9) 2-Phospho-D-glycerate <=> Phosphoenolpyruvate. 2-Phospho-D-glycerate <=> Phosphoenolpyruvate + H2O (R00658, EC 4.2.1.11). Catalysed by enolase 1/2/3: eno (bll4794).
10) Phosphoenolpyruvate => Pyruvate. ATP + Pyruvate <=> ADP + Phosphoenolpyruvate (R00200, EC 2.7.1.40). Catalysed by pyruvate kinase: pykA (blr7138).

Gluconeogenesis, oxaloacetate => fructose-6P (module M00003, complete in this genome):
1) Oxaloacetate => Phosphoenolpyruvate. ATP + Oxaloacetate <=> ADP + Phosphoenolpyruvate + CO2 (R00341, EC 4.1.1.49). Catalysed by phosphoenolpyruvate carboxykinase (ATP): pckA (bll8141).
2) Phosphoenolpyruvate <=> 2-Phospho-D-glycerate. Reaction R00658 (eno), as in step 9 of module M00001.
3) 2-Phospho-D-glycerate <=> 3-Phospho-D-glycerate. Reaction R01518 (blr0686), as in step 8 of module M00001.
4) 3-Phospho-D-glycerate <=> 3-Phospho-D-glyceroyl phosphate. Reaction R01512 (pgk), as in step 7 of module M00001.
5) 3-Phospho-D-glyceroyl phosphate <=> D-Glyceraldehyde 3-phosphate. Reaction R01061 (gapA), as in step 6 of module M00001.
6) D-Glyceraldehyde 3-phosphate <=> Glycerone phosphate. Reaction R01015 (tpiA), as in step 5 of module M00001.
7) Glycerone phosphate + D-Glyceraldehyde 3-phosphate <=> D-Fructose 1,6-bisphosphate. Reaction R01068 (bll2851, bll1520, bll1521, cbbA), as in step 4 of module M00001.
8) D-Fructose 1,6-bisphosphate => D-Fructose 6-phosphate. D-Fructose 1,6-bisphosphate + H2O <=> D-Fructose 6-phosphate + Orthophosphate (R00762, EC 3.1.3.11). Catalysed by fructose 1,6-bisphosphate aldolase/phosphatase: bll2851; fructose-1,6-bisphosphatase I: cbbF (blr2581); fructose-1,6-bisphosphatase II / sedoheptulose-1,7-bisphosphatase: blr4363.

Pyruvate oxidation, pyruvate => acetyl-CoA (module M00307, complete in this genome):
1) Pyruvate + Thiamin diphosphate => 2-(alpha-Hydroxyethyl)thiamine diphosphate. Pyruvate + Thiamin diphosphate <=> 2-(alpha-Hydroxyethyl)thiamine diphosphate + CO2 (R00014, EC 1.2.4.1). Catalysed by pyruvate dehydrogenase E1 component subunit alpha: pdhA (bll4783); pyruvate dehydrogenase E1 component subunit beta: pdhB (bll4782); pyruvate dehydrogenase E1 component: blr2815, blr3720.
2) 2-(alpha-Hydroxyethyl)thiamine diphosphate + Enzyme N6-(lipoyl)lysine <=> [Dihydrolipoyllysine-residue acetyltransferase] S-acetyldihydrolipoyllysine + Thiamin diphosphate (R03270, EC 1.2.4.1). Catalysed by pyruvate dehydrogenase E1 component subunit alpha: pdhA; pyruvate dehydrogenase E1 component subunit beta: pdhB; pyruvate dehydrogenase E1 component: blr2815, blr3720.
3) [Dihydrolipoyllysine-residue acetyltransferase] S-acetyldihydrolipoyllysine <=> Acetyl-CoA + Enzyme N6-(dihydrolipoyl)lysine. Acetyl-CoA + Enzyme N6-(dihydrolipoyl)lysine <=> CoA + [Dihydrolipoyllysine-residue acetyltransferase] S-acetyldihydrolipoyllysine (R02569, EC 2.3.1.12). Catalysed by pyruvate dehydrogenase E2 component (dihydrolipoyllysine-residue acetyltransferase): bll4779, aceF (blr3721).
* Alternative to steps 1-3: Pyruvate => Acetyl-CoA. Pyruvate + CoA + NAD+ <=> Acetyl-CoA + CO2 + NADH + H+ (R00209, EC 1.2.1.104). Catalysed by pyruvate dehydrogenase E1 component subunit alpha: pdhA; pyruvate dehydrogenase E1 component subunit beta: pdhB; pyruvate dehydrogenase E1 component: blr2815, blr3720; dihydrolipoyl dehydrogenase: lpdA (bll0449), bll4778, lpd (blr3722), lpdA (blr6334); pyruvate dehydrogenase E2 component (dihydrolipoyllysine-residue acetyltransferase): bll4779, aceF. Alternatively: 2 Reduced ferredoxin + Acetyl-CoA + CO2 + 2 H+ <=> 2 Oxidized ferredoxin + Pyruvate + CoA (R01196, EC 1.2.7.11). Catalysed by 2-oxoglutarate/2-oxoacid ferredoxin oxidoreductase subunit alpha: blr6743; 2-oxoglutarate/2-oxoacid ferredoxin oxidoreductase subunit beta: blr6744.
4) Enzyme N6-(dihydrolipoyl)lysine <=> Enzyme N6-(lipoyl)lysine. Enzyme N6-(dihydrolipoyl)lysine + NAD+ <=> Enzyme N6-(lipoyl)lysine + NADH + H+ (R07618, EC 1.8.1.4). Catalysed by dihydrolipoyl dehydrogenase: lpdA, bll4778, lpd.

Further reactions:
* alpha-D-Glucose <=> beta-D-Glucose (R01602, EC 5.1.3.3). Catalysed by aldose 1-epimerase: blr3206.
* beta-D-Glucose => beta-D-Glucose 6-phosphate. ATP + beta-D-Glucose <=> ADP + beta-D-Glucose 6-phosphate (R01600, EC 2.7.1.2). Catalysed by glucokinase: blr4550, glk.
* alpha-D-Glucose 6-phosphate <=> beta-D-Glucose 6-phosphate (R02739, EC 5.3.1.9). Catalysed by transaldolase / glucose-6-phosphate isomerase: blr6758.
* alpha-D-Glucose 6-phosphate <=> beta-D-Fructose 6-phosphate (R02740, EC 5.3.1.9). Catalysed by transaldolase / glucose-6-phosphate isomerase: blr6758.
* D-Fructose 6-phosphate <=> D-Fructose 1,6-bisphosphate. Diphosphate + D-Fructose 6-phosphate <=> Orthophosphate + D-Fructose 1,6-bisphosphate (R00764, EC 2.7.1.90). Catalysed by ATP-dependent phosphofructokinase / diphosphate-dependent phosphofructokinase: bll2850.
* Pyruvate <=> Phosphoenolpyruvate. ATP + Pyruvate + H2O <=> AMP + Phosphoenolpyruvate + Orthophosphate (R00199, EC 2.7.9.2). Catalysed by pyruvate, water dikinase: ppsA (blr4655).
* Pyruvate <=> Phosphoenolpyruvate. ATP + Pyruvate + Orthophosphate <=> AMP + Phosphoenolpyruvate + Diphosphate (R00206, EC 2.7.9.1). Catalysed by pyruvate, orthophosphate dikinase: bll2515, ppdK (blr2538).
* Acetyl-CoA => Acetate. ATP + Acetate + CoA <=> ADP + Acetyl-CoA + Orthophosphate (R00229, EC 6.2.1.13). Catalysed by acetate---CoA ligase (ADP-forming): bll6376, blr3446.
* Acetate => Acetyl-CoA. ATP + Acetate + CoA <=> AMP + Diphosphate + Acetyl-CoA (R00235, EC 6.2.1.1). Catalysed by acetyl-CoA synthetase: bll7367, blr0573, blr3958.
* Acetaldehyde <=> Acetate. Acetaldehyde + NAD+ + H2O <=> Acetate + NADH + H+ (R00710, EC 1.2.1.3). Catalysed by aldehyde dehydrogenase (NAD+): bll6322, bll7607, blr2816, betB (blr3776).
* Acetaldehyde <=> Acetate. Acetaldehyde + NADP+ + H2O <=> Acetate + NADPH + H+ (R00711, EC 1.2.1.-). Catalysed by aldehyde dehydrogenase: bll4784.
* Ethanol <=> Acetaldehyde. Ethanol + NAD+ <=> Acetaldehyde + NADH + H+ (R00754, EC 1.1.1.1). Catalysed by alcohol dehydrogenase: bll4101, blr2780; S-(hydroxymethyl)glutathione dehydrogenase / alcohol dehydrogenase: bll7898, bll7981, adhC (blr6215); alcohol dehydrogenase, propanol-preferring: bll4101, bll5655, blr2780, blr6070.
* D-Glucose 1-phosphate => alpha-D-Glucose. D-Glucose 1-phosphate + H2O <=> alpha-D-Glucose + Orthophosphate (R00947, EC 3.1.3.10). Catalysed by glucose-1-phosphatase: bll1358, blr4824.
* D-Glucose 1-phosphate <=> alpha-D-Glucose 6-phosphate (R00959, EC 5.4.2.2). Catalysed by phosphoglucomutase: celB (blr2389); phosphomannomutase / phosphoglucomutase: bll8126, blr8272.
* Ethanol <=> Acetaldehyde. Ethanol + 2 Ferricytochrome c <=> 2 Ferrocytochrome c + Acetaldehyde + 2 H+ (R05198, EC 1.1.2.8). Catalysed by alcohol dehydrogenase (cytochrome c): exaA (blr6207).

Compounds on the reference map, across all species:
Pyruvate; Acetyl-CoA; D-Glucose; Acetate; Oxaloacetate; Thiamin diphosphate; Phosphoenolpyruvate; Acetaldehyde; D-Fructose 6-phosphate; D-Glucose 1-phosphate; Glycerone phosphate; D-Glyceraldehyde 3-phosphate; (S)-Lactate; 3-Phospho-D-glycerate; beta-D-Glucose; 3-Phospho-D-glyceroyl phosphate; alpha-D-Glucose; D-Fructose 1,6-bisphosphate; Ethanol; 2-Phospho-D-glycerate; alpha-D-Glucose 6-phosphate; 2,3-Bisphospho-D-glycerate; beta-D-Glucose 6-phosphate; Salicin; 2-(alpha-Hydroxyethyl)thiamine diphosphate; Arbutin; Arbutin 6-phosphate; Salicin 6-phosphate; Enzyme N6-(lipoyl)lysine; Enzyme N6-(dihydrolipoyl)lysine; [Dihydrolipoyllysine-residue acetyltransferase] S-acetyldihydrolipoyllysine

Modules complete in this genome:
* Glycolysis, core module involving three-carbon compounds (M00002)
* Gluconeogenesis, oxaloacetate => fructose-6P (M00003)
* Glycolysis (Embden-Meyerhof pathway), glucose => pyruvate (M00001)
* Pyruvate oxidation, pyruvate => acetyl-CoA (M00307)

Related pathways:
* Citrate cycle (TCA cycle); Pentose phosphate pathway; Starch and sucrose metabolism; Pyruvate metabolism; Propanoate metabolism; Carbon fixation by Calvin cycle
